ACSM5: predicted functional interactions
Reactome functional interaction network. Organism: Homo sapiens.

ACSM5 has a predicted functional interaction (classifier score) with ACSF2 (0.94).